Organism: Aquilegia oxysepala
Source: MapMan bin assignment (PLAZA 5.0)

Genes assigned to this bin (1):
- Aqoxy23s001

MapMan bin: Photosynthesis > photophosphorylation > photosystem II > PS-II complex > reaction center complex > component CP47/PsbB
Identifier: 1.1.1.2.1.3
Parent bin: Photosynthesis > photophosphorylation > photosystem II > PS-II complex > reaction center complex
